Pathway: Folate biosynthesis - Ictidomys tridecemlineatus (thirteen-lined ground squirrel)
KEGG pathway iti00790
Organism: Ictidomys tridecemlineatus (thirteen-lined ground squirrel) (Eukaryotes > Animals > Mammals > Rodents)
Projected from a reference pathway through KEGG orthologs, so not all of it need apply to this organism.
Class: Metabolism > Metabolism of cofactors and vitamins

## Tetrahydrobiopterin biosynthesis, GTP => BH4 (module M00842, complete in this genome)
Step 1: GTP => Formamidopyrimidine nucleoside triphosphate. GTP + H2O <=> Formamidopyrimidine nucleoside triphosphate (R00428, EC 3.5.4.16). Catalysed by GTP cyclohydrolase IA: Gch1 (101964340), 101973044.
Step 2: Formamidopyrimidine nucleoside triphosphate => 2,5-Diaminopyrimidine nucleoside triphosphate. Formamidopyrimidine nucleoside triphosphate + H2O <=> 2,5-Diaminopyrimidine nucleoside triphosphate + Formate (R05046, EC 3.5.4.16). Catalysed by GTP cyclohydrolase IA: Gch1, 101973044.
Step 3: 2,5-Diaminopyrimidine nucleoside triphosphate <=> 2,5-Diamino-6-(5'-triphosphoryl-3',4'-trihydroxy-2'-oxopentyl)-amino-4-oxopyrimidine (R05048, EC 3.5.4.16). Catalysed by GTP cyclohydrolase IA: Gch1, 101973044.
Step 4: 2,5-Diamino-6-(5'-triphosphoryl-3',4'-trihydroxy-2'-oxopentyl)-amino-4-oxopyrimidine => 7,8-Dihydroneopterin 3'-triphosphate. 7,8-Dihydroneopterin 3'-triphosphate + H2O <=> 2,5-Diamino-6-(5'-triphosphoryl-3',4'-trihydroxy-2'-oxopentyl)-amino-4-oxopyrimidine (R04639, EC 3.5.4.16). Catalysed by GTP cyclohydrolase IA: Gch1, 101973044.
Step 5: 7,8-Dihydroneopterin 3'-triphosphate => 6-Pyruvoyltetrahydropterin. 7,8-Dihydroneopterin 3'-triphosphate <=> 6-Pyruvoyltetrahydropterin + Triphosphate (R04286, EC 4.2.3.12). Catalysed by 6-pyruvoyltetrahydropterin/6-carboxytetrahydropterin synthase: Pts (101960409).
Step 6: 6-Pyruvoyltetrahydropterin => Tetrahydrobiopterin. Tetrahydrobiopterin + 2 NADP+ <=> 6-Pyruvoyltetrahydropterin + 2 NADPH + 2 H+ (R08208, EC 1.1.1.153). Catalysed by sepiapterin reductase: 101968888, Spr (101976428).

## Molybdenum cofactor biosynthesis, GTP => molybdenum cofactor (module M00880, complete in this genome)
Step 1: GTP => (8S)-3',8-Cyclo-7,8-dihydroguanosine 5'-triphosphate. GTP + S-Adenosyl-L-methionine + Reduced acceptor <=> (8S)-3',8-Cyclo-7,8-dihydroguanosine 5'-triphosphate + 5'-Deoxyadenosine + L-Methionine + Acceptor (R09394, EC 4.1.99.22). Catalysed by GTP 3',8-cyclase / cyclic pyranopterin monophosphate synthase: Mocs1 (101977695).
Step 2: (8S)-3',8-Cyclo-7,8-dihydroguanosine 5'-triphosphate => Precursor Z. (8S)-3',8-Cyclo-7,8-dihydroguanosine 5'-triphosphate + H2O <=> Precursor Z + Diphosphate (R11372, EC 4.6.1.17). Catalysed by GTP 3',8-cyclase / cyclic pyranopterin monophosphate synthase: Mocs1.
Step 3: Precursor Z => Molybdopterin. Precursor Z + 2 Thiocarboxy-[sulfur-carrier protein] <=> Molybdopterin + 2 Sulfur-carrier protein (R09395, EC 2.8.1.12). Catalysed by molybdopterin synthase catalytic subunit: Mocs2 (101965400).
Step 4: Molybdopterin => Adenylated molybdopterin. ATP + Molybdopterin <=> Diphosphate + Adenylated molybdopterin (R09726, EC 2.7.7.75). Catalysed by gephyrin: Gphn (101955370).
Step 5: Adenylated molybdopterin => Molybdoenzyme molybdenum cofactor. Adenylated molybdopterin + Molybdate <=> Molybdoenzyme molybdenum cofactor + AMP + H2O (R09735, EC 2.10.1.1). Catalysed by gephyrin: Gphn.

## Tetrahydrofolate biosynthesis, GTP => THF (module M00126, partly present)
Step 1: GTP => Formamidopyrimidine nucleoside triphosphate. Reaction R00428 (Gch1, 101973044), as in step 1 of module M00842.
Step 2: Formamidopyrimidine nucleoside triphosphate => 2,5-Diaminopyrimidine nucleoside triphosphate. Reaction R05046 (Gch1, 101973044), as in step 2 of module M00842.
Step 3: 2,5-Diaminopyrimidine nucleoside triphosphate => 2,5-Diamino-6-(5'-triphosphoryl-3',4'-trihydroxy-2'-oxopentyl)-amino-4-oxopyrimidine. Reaction R05048 (Gch1, 101973044), as in step 3 of module M00842.
Step 4: 2,5-Diamino-6-(5'-triphosphoryl-3',4'-trihydroxy-2'-oxopentyl)-amino-4-oxopyrimidine => 7,8-Dihydroneopterin 3'-triphosphate. Reaction R04639 (Gch1, 101973044), as in step 4 of module M00842.
Step 5: 7,8-Dihydroneopterin 3'-triphosphate => Dihydroneopterin phosphate. Reaction R04638. No gene is listed for this step.
Step 6: Dihydroneopterin phosphate => 7,8-Dihydroneopterin. Reaction R04621. No gene is listed for this step.
  Alternative to steps 5-6: 7,8-Dihydroneopterin 3'-triphosphate => 7,8-Dihydroneopterin. 7,8-Dihydroneopterin 3'-triphosphate + 3 H2O <=> 7,8-Dihydroneopterin + 3 Orthophosphate (R04620, EC 3.1.3.1). Catalysed by alkaline phosphatase: Alpl (101957190), 101973915, 101974480, 101974756.
Step 7: 7,8-Dihydroneopterin => 6-(Hydroxymethyl)-7,8-dihydropterin. Reaction R03504. No gene is listed for this step.
Step 8: 6-(Hydroxymethyl)-7,8-dihydropterin => 6-Hydroxymethyl-7,8-dihydropterin diphosphate. Reaction R03503. No gene is listed for this step.
Step 9: From the product of step 7: 6-(Hydroxymethyl)-7,8-dihydropterin => Dihydropteroate. Reaction R03066. No gene is listed for this step.
Step 10: From the product of step 8: 6-Hydroxymethyl-7,8-dihydropterin diphosphate => Dihydropteroate. Reaction R03067. No gene is listed for this step.
Step 11: Dihydropteroate => Dihydrofolate. ATP + Dihydropteroate + L-Glutamate <=> ADP + Orthophosphate + Dihydrofolate (R02237, EC 6.3.2.17). Catalysed by folylpolyglutamate synthase: Fpgs (101959309).
Step 12: Dihydrofolate <=> Tetrahydrofolate. Tetrahydrofolate + NAD+ <=> Dihydrofolate + NADH + H+ (R00936, EC 1.5.1.3). Catalysed by dihydrofolate reductase: Dhfr (101954384). Alternatively: Tetrahydrofolate + NADP+ <=> Dihydrofolate + NADPH + H+ (R00939, EC 1.5.1.3). Catalysed by dihydrofolate reductase: Dhfr.

## Further reactions
  7,8-Dihydroneopterin 3'-triphosphate => 6-Carboxy-5,6,7,8-tetrahydropterin. 7,8-Dihydroneopterin 3'-triphosphate + H2O <=> 6-Carboxy-5,6,7,8-tetrahydropterin + Acetaldehyde + Triphosphate (R09959, EC 4.1.2.50). Catalysed by 6-pyruvoyltetrahydropterin/6-carboxytetrahydropterin synthase: Pts.
  Dihydrofolate <=> Folate. Dihydrofolate + NAD+ <=> Folate + NADH + H+ (R02235, EC 1.5.1.3). Catalysed by dihydrofolate reductase: Dhfr.
  Folate => Tetrahydrofolate. Tetrahydrofolate + 2 NAD+ <=> Folate + 2 NADH + 2 H+ (R00937, EC 1.5.1.3). Catalysed by dihydrofolate reductase: Dhfr.
  Tetrahydrofolate <=> THF-L-glutamate. ATP + Tetrahydrofolate + L-Glutamate <=> ADP + Orthophosphate + THF-L-glutamate (R00942, EC 6.3.2.17). Catalysed by folylpolyglutamate synthase: Fpgs.
  Folate => Tetrahydrofolate. Tetrahydrofolate + 2 NADP+ <=> Folate + 2 NADPH + 2 H+ (R00940, EC 1.5.1.3). Catalysed by dihydrofolate reductase: Dhfr.
  Dihydrofolate <=> Folate. Dihydrofolate + NADP+ <=> Folate + NADPH + H+ (R02236, EC 1.5.1.3). Catalysed by dihydrofolate reductase: Dhfr.
  6-Pyruvoyltetrahydropterin => 6-Lactoyl-5,6,7,8-tetrahydropterin. 6-Lactoyl-5,6,7,8-tetrahydropterin + NADP+ <=> 6-Pyruvoyltetrahydropterin + NADPH + H+ (R04285, EC 1.1.1.184, 1.1.1.21). Catalysed by aldehyde reductase: Akr1b10 (101962968), 101973436, Akr1b1 (101973741); carbonyl reductase 1: Cbr1 (101954908).
  6-Lactoyl-5,6,7,8-tetrahydropterin => Tetrahydrobiopterin. Tetrahydrobiopterin + NADP+ <=> 6-Lactoyl-5,6,7,8-tetrahydropterin + NADPH + H+ (R01813, EC 1.1.1.153). Catalysed by sepiapterin reductase: 101968888, Spr.
  Tetrahydrobiopterin => 4a-Hydroxytetrahydrobiopterin. L-Phenylalanine + Tetrahydrobiopterin + Oxygen <=> L-Tyrosine + 4a-Hydroxytetrahydrobiopterin (R07211, EC 1.14.16.1). Catalysed by phenylalanine-4-hydroxylase: Pah (101968604).
  4a-Hydroxytetrahydrobiopterin => Dihydrobiopterin. 4a-Hydroxytetrahydrobiopterin <=> Dihydrobiopterin + H2O (R04734, EC 4.2.1.96). Catalysed by 4a-hydroxytetrahydrobiopterin dehydratase: Pcbd2 (101971051), Pcbd1 (101972005).
  Dihydrobiopterin <=> Tetrahydrobiopterin. Dihydrobiopterin + NADH + H+ <=> Tetrahydrobiopterin + NAD+ (R01793, EC 1.5.1.34). Catalysed by dihydropteridine reductase: Qdpr (101974616).
  Tetrahydrobiopterin => 4a-Hydroxytetrahydrobiopterin. L-Tyrosine + Tetrahydrobiopterin + Oxygen <=> 3,4-Dihydroxy-L-phenylalanine + 4a-Hydroxytetrahydrobiopterin (R07212, EC 1.14.16.2). Catalysed by tyrosine 3-monooxygenase: Th (101966576).
  Tetrahydrobiopterin => 4a-Hydroxytetrahydrobiopterin. L-Tryptophan + Tetrahydrobiopterin + Oxygen <=> 5-Hydroxy-L-tryptophan + 4a-Hydroxytetrahydrobiopterin (R07213, EC 1.14.16.4). Catalysed by tryptophan 5-monooxygenase: Tph1 (101965541), Tph2 (101969888).
  Dihydrobiopterin <=> Tetrahydrobiopterin. Dihydrobiopterin + NADPH + H+ <=> Tetrahydrobiopterin + NADP+ (R01794, EC 1.5.1.34). Catalysed by dihydropteridine reductase: Qdpr.
  7,8-Dihydrobiopterin => Tetrahydrobiopterin. Tetrahydrobiopterin + NADP+ <=> 7,8-Dihydrobiopterin + NADPH + H+ (R11765, EC 1.5.1.3). Catalysed by dihydrofolate reductase: Dhfr.
  Sepiapterin => 7,8-Dihydrobiopterin. 7,8-Dihydrobiopterin + NADP+ <=> Sepiapterin + NADPH + H+ (R02975, EC 1.1.1.153, 1.1.1.184). Catalysed by sepiapterin reductase: 101968888, Spr; carbonyl reductase 1: Cbr1.
  6-Pyruvoyltetrahydropterin => 6-(1'-Hydroxy-2'-oxopropyl)-tetrahydropterin. 6-(1'-Hydroxy-2'-oxopropyl)-tetrahydropterin + NADP+ <=> 6-Pyruvoyltetrahydropterin + NADPH + H+ (R11763, EC 1.1.1.153). Catalysed by sepiapterin reductase: 101968888, Spr.
  6-(1'-Hydroxy-2'-oxopropyl)-tetrahydropterin => Tetrahydrobiopterin. Tetrahydrobiopterin + NADP+ <=> 6-(1'-Hydroxy-2'-oxopropyl)-tetrahydropterin + NADPH + H+ (R11764, EC 1.1.1.21). Catalysed by aldehyde reductase: Akr1b10, 101973436, Akr1b1.
  Molybdoenzyme molybdenum cofactor => Thio-molybdenum cofactor. Molybdoenzyme molybdenum cofactor + L-Cysteine + Reduced acceptor + H+ <=> Thio-molybdenum cofactor + L-Alanine + H2O + Acceptor (R11583, EC 2.8.1.9). Catalysed by molybdenum cofactor sulfurtransferase: Mocos (101968129).
  THF-polyglutamate <=> THF-polyglutamate. ATP + THF-polyglutamate(n) + L-Glutamate <=> ADP + Orthophosphate + THF-polyglutamate(n+1) (R04241, EC 6.3.2.17). Catalysed by folylpolyglutamate synthase: Fpgs.
  THF-polyglutamate => Tetrahydrofolate. THF-polyglutamate + (n-1) H2O <=> Tetrahydrofolate + (n-1) L-Glutamate (R04242, EC 3.4.19.9). Catalysed by gamma-glutamyl hydrolase: Ggh (101957226).

## Modules complete in this genome
  Tetrahydrobiopterin biosynthesis, GTP => BH4 (M00842)
  Molybdenum cofactor biosynthesis, GTP => molybdenum cofactor (M00880)
